Pathway: Pyruvate metabolism - Chelatococcus sp. CO-6
KEGG pathway chel00620
Organism: Chelatococcus sp. CO-6 (Prokaryotes > Bacteria > Alphaproteobacteria > Chelatococcus)
Derived from the reference map by orthology, which does not show that the pathway is active here.
Class: Metabolism > Carbohydrate metabolism

Pyruvate oxidation, pyruvate => acetyl-CoA (module M00307, complete in this genome):
1) Pyruvate + Thiamin diphosphate => 2-(alpha-Hydroxyethyl)thiamine diphosphate. Pyruvate + Thiamin diphosphate <=> 2-(alpha-Hydroxyethyl)thiamine diphosphate + CO2 (R00014, EC 1.2.4.1). Catalysed by pyruvate dehydrogenase E1 component subunit alpha: AL346_17910; pyruvate dehydrogenase E1 component subunit beta: AL346_17915; pyruvate dehydrogenase E1 component: AL346_12015.
2) 2-(alpha-Hydroxyethyl)thiamine diphosphate + Enzyme N6-(lipoyl)lysine <=> [Dihydrolipoyllysine-residue acetyltransferase] S-acetyldihydrolipoyllysine + Thiamin diphosphate (R03270, EC 1.2.4.1). Catalysed by pyruvate dehydrogenase E1 component subunit alpha: AL346_17910; pyruvate dehydrogenase E1 component subunit beta: AL346_17915; pyruvate dehydrogenase E1 component: AL346_12015.
3) [Dihydrolipoyllysine-residue acetyltransferase] S-acetyldihydrolipoyllysine <=> Acetyl-CoA + Enzyme N6-(dihydrolipoyl)lysine. Acetyl-CoA + Enzyme N6-(dihydrolipoyl)lysine <=> CoA + [Dihydrolipoyllysine-residue acetyltransferase] S-acetyldihydrolipoyllysine (R02569, EC 2.3.1.12). Catalysed by pyruvate dehydrogenase E2 component (dihydrolipoyllysine-residue acetyltransferase): AL346_11400, AL346_17920, AL346_22565.
* Alternative to steps 1-3: Pyruvate => Acetyl-CoA. Pyruvate + CoA + NAD+ <=> Acetyl-CoA + CO2 + NADH + H+ (R00209, EC 1.2.1.104). Catalysed by pyruvate dehydrogenase E1 component subunit alpha: AL346_17910; pyruvate dehydrogenase E1 component subunit beta: AL346_17915; pyruvate dehydrogenase E1 component: AL346_12015; dihydrolipoyl dehydrogenase: AL346_02130, AL346_08835, AL346_17925; pyruvate dehydrogenase E2 component (dihydrolipoyllysine-residue acetyltransferase): AL346_11400, AL346_17920, AL346_22565.
4) Enzyme N6-(dihydrolipoyl)lysine <=> Enzyme N6-(lipoyl)lysine. Enzyme N6-(dihydrolipoyl)lysine + NAD+ <=> Enzyme N6-(lipoyl)lysine + NADH + H+ (R07618, EC 1.8.1.4). Catalysed by dihydrolipoyl dehydrogenase: AL346_02130, AL346_08835, AL346_17925.

Phosphate acetyltransferase-acetate kinase pathway, acetyl-CoA => acetate (module M00579, complete in this genome):
1) Acetyl-CoA <=> Acetyl phosphate. Acetyl-CoA + Orthophosphate <=> CoA + Acetyl phosphate (R00230, EC 2.3.1.8). Catalysed by phosphate acetyltransferase: AL346_16095, AL346_17230.
2) Acetyl phosphate <=> Acetate. ATP + Acetate <=> ADP + Acetyl phosphate (R00315, EC 2.7.2.1). Catalysed by acetate kinase: AL346_10555, AL346_16100, AL346_17235.

CAM (Crassulacean acid metabolism), light (module M00169, complete in this genome):
1) (S)-Malate <=> Pyruvate + CO2. (S)-Malate + NADP+ <=> Pyruvate + CO2 + NADPH + H+ (R00216, EC 1.1.1.40). Catalysed by malate dehydrogenase (oxaloacetate-decarboxylating)(NADP+): AL346_06555, AL346_19725.
2) Pyruvate <=> Phosphoenolpyruvate. ATP + Pyruvate + Orthophosphate <=> AMP + Phosphoenolpyruvate + Diphosphate (R00206, EC 2.7.9.1). Catalysed by pyruvate, orthophosphate dikinase: AL346_13270.

Further reactions:
* Oxaloacetate <=> (S)-Malate. (S)-Malate + NAD+ <=> Oxaloacetate + NADH + H+ (R00342, EC 1.1.1.37). Catalysed by malate dehydrogenase: AL346_08860.
* Pyruvate <=> Phosphoenolpyruvate. ATP + Pyruvate + H2O <=> AMP + Phosphoenolpyruvate + Orthophosphate (R00199, EC 2.7.9.2). Catalysed by pyruvate, water dikinase: AL346_17710.
* Phosphoenolpyruvate => Pyruvate. ATP + Pyruvate <=> ADP + Phosphoenolpyruvate (R00200, EC 2.7.1.40). Catalysed by pyruvate kinase: AL346_03295.
* Acetyl phosphate => Acetate. Acetyl phosphate + H2O <=> Acetate + Orthophosphate (R00317, EC 3.6.1.7). Catalysed by acylphosphatase: AL346_00365.
* Acetate <=> Acetyl adenylate. ATP + Acetate <=> Diphosphate + Acetyl adenylate (R00316, EC 6.2.1.1). Catalysed by acetyl-CoA synthetase: AL346_08785, AL346_09010.
* Acetyl adenylate <=> Acetyl-CoA. Acetyl adenylate + CoA <=> AMP + Acetyl-CoA (R00236, EC 6.2.1.1). Catalysed by acetyl-CoA synthetase: AL346_08785, AL346_09010.
* Acetyl-CoA => Acetoacetyl-CoA. 2 Acetyl-CoA <=> CoA + Acetoacetyl-CoA (R00238, EC 2.3.1.9). Catalysed by acetyl-CoA C-acetyltransferase: AL346_05745, AL346_09265, AL346_09395.
* Acetyl-CoA => (S)-Malate. (S)-Malate + CoA <=> Acetyl-CoA + H2O + Glyoxylate (R00472, EC 2.3.3.9). Catalysed by malate synthase: AL346_18490.
* Pyruvate => Oxaloacetate. ATP + Pyruvate + HCO3- <=> ADP + Orthophosphate + Oxaloacetate (R00344, EC 6.4.1.1). Catalysed by pyruvate carboxylase: AL346_14810.
* Pyruvate => Acetate. Pyruvate + Ubiquinone + H2O <=> Acetate + Ubiquinol + CO2 (R03145, EC 1.2.5.1). Catalysed by pyruvate dehydrogenase (quinone): AL346_19580.
* Acetyl-CoA => Malonyl-CoA. ATP + Acetyl-CoA + HCO3- <=> ADP + Orthophosphate + Malonyl-CoA (R00742, EC 6.4.1.2). Catalysed by acetyl-CoA carboxylase, biotin carboxylase subunit: AL346_17355; acetyl-CoA carboxylase carboxyl transferase subunit alpha: AL346_07520; acetyl-CoA carboxylase carboxyl transferase subunit beta: AL346_07865; acetyl-CoA carboxylase biotin carboxyl carrier protein: AL346_17360.
* Acetyl-CoA => alpha-Isopropylmalate. alpha-Isopropylmalate + CoA <=> Acetyl-CoA + 3-Methyl-2-oxobutanoic acid + H2O (R01213, EC 2.3.3.13). Catalysed by 2-isopropylmalate synthase: AL346_01560, AL346_14535.
* (R)-Lactate => Pyruvate. (R)-Lactate + 2 Ferricytochrome c <=> Pyruvate + 2 Ferrocytochrome c + 2 H+ (R00197, EC 1.1.2.4). Catalysed by D-lactate dehydrogenase (cytochrome): AL346_01725.
* Oxaloacetate <=> Phosphoenolpyruvate. ATP + Oxaloacetate <=> ADP + Phosphoenolpyruvate + CO2 (R00341, EC 4.1.1.49). Catalysed by phosphoenolpyruvate carboxykinase (ATP): AL346_07905.
* Phosphoenolpyruvate => Pyruvate. Nucleoside triphosphate + Pyruvate <=> NDP + Phosphoenolpyruvate (R02320, EC 2.7.1.40). Catalysed by pyruvate kinase: AL346_03295.
* (S)-Malate <=> Fumarate. (S)-Malate <=> Fumarate + H2O (R01082, EC 4.2.1.2). Catalysed by fumarate hydratase, class I: AL346_03625; fumarate hydratase, class II: AL346_01700.
* (S)-Lactate => Pyruvate. (S)-Lactate + 2 Ferricytochrome c <=> Pyruvate + 2 Ferrocytochrome c + 2 H+ (R00196, EC 1.1.2.3). Catalysed by L-lactate dehydrogenase (cytochrome): AL346_22785.
* Acetaldehyde <=> Acetate. Acetaldehyde + NAD+ + H2O <=> Acetate + NADH + H+ (R00710, EC 1.2.1.3). Catalysed by aldehyde dehydrogenase (NAD+): AL346_20305, AL346_21760, AL346_22440, AL346_22500, AL346_23085.
* Acetaldehyde <=> Acetate. Acetaldehyde + NADP+ + H2O <=> Acetate + NADPH + H+ (R00711, EC 1.2.1.-). Catalysed by aldehyde dehydrogenase: AL346_22580.
* Ethanol <=> Acetaldehyde. Ethanol + NAD+ <=> Acetaldehyde + NADH + H+ (R00754, EC 1.1.1.1). Catalysed by S-(hydroxymethyl)glutathione dehydrogenase / alcohol dehydrogenase: AL346_23785; alcohol dehydrogenase, propanol-preferring: AL346_17220.
* (R)-S-Lactoylglutathione => (R)-Lactate. (R)-S-Lactoylglutathione + H2O <=> Glutathione + (R)-Lactate (R01736, EC 3.1.2.6). Catalysed by hydroxyacylglutathione hydrolase: AL346_07530.
* (R)-Lactaldehyde <=> Methylglyoxal. (R)-Lactaldehyde + NAD+ <=> Methylglyoxal + NADH + H+ (R02527, EC 1.1.1.79). Catalysed by glyoxylate/hydroxypyruvate reductase: AL346_05920, AL346_23095.
* (R)-S-Lactoylglutathione <=> Methylglyoxal. (R)-S-Lactoylglutathione <=> Glutathione + Methylglyoxal (R02530, EC 4.4.1.5). Catalysed by lactoylglutathione lyase: AL346_09825, AL346_14045, AL346_11450.

Compounds on the reference map, across all species:
Pyruvate; Acetyl-CoA; Acetate; Oxaloacetate; Succinate; Formate; Thiamin diphosphate; Phosphoenolpyruvate; Malonyl-CoA; Acetaldehyde; Fumarate; (S)-Malate; (S)-Lactate; Acetyl phosphate; (R)-Lactate; Acetoacetyl-CoA; (S)-Lactaldehyde; Ethanol; Methylglyoxal; (R)-Lactaldehyde; (R)-2-Hydroxybutane-1,2,4-tricarboxylate; (R)-2-Ethylmalate; alpha-Isopropylmalate; Acetylenedicarboxylate; (R)-S-Lactoylglutathione; 2-Hydroxyethylenedicarboxylate; 2-(alpha-Hydroxyethyl)thiamine diphosphate; Acetyl adenylate; 2-Propylmalate; Enzyme N6-(lipoyl)lysine; Enzyme N6-(dihydrolipoyl)lysine; [Dihydrolipoyllysine-residue acetyltransferase] S-acetyldihydrolipoyllysine

Modules complete in this genome:
* Phosphate acetyltransferase-acetate kinase pathway, acetyl-CoA => acetate (M00579)
* Pyruvate oxidation, pyruvate => acetyl-CoA (M00307)
* CAM (Crassulacean acid metabolism), light (M00169)

Related pathways:
* Glycolysis / Gluconeogenesis; Citrate cycle (TCA cycle); Fatty acid biosynthesis; Alanine, aspartate and glutamate metabolism; Glycine, serine and threonine metabolism; Valine, leucine and isoleucine biosynthesis; Lysine biosynthesis; Glyoxylate and dicarboxylate metabolism; Propanoate metabolism; Butanoate metabolism; Nicotinate and nicotinamide metabolism
